# Cell wall organisation > lignin > monolignol conjugation and polymerization

Organism: Malus domestica
Source: MapMan bin assignment (PLAZA 5.0)

Cell wall organisation > lignin > monolignol conjugation and polymerization > lignin laccase (15):
- MD03G1106600
- MD11G1119000
- MD04G1147700
- MD03G1087400
- MD04G1131200
- MD03G1106500
- MD03G1076400
- MD04G1131500
- MD11G1080900
- MD07G1213300
- MD12G1161000
- MD11G1096500
- MD12G1144600
- MD11G1118900
- MD12G1144300

Cell wall organisation > lignin > monolignol conjugation and polymerization > lignin peroxidase (4):
MD02G1138900, MD15G1022200, MD02G1139300, MD15G1252300

Identifier: 21.6.2
Parent bin: Cell wall organisation > lignin
Child terms with annotated genes: Cell wall organisation > lignin > monolignol conjugation and polymerization > lignin laccase (15); Cell wall organisation > lignin > monolignol conjugation and polymerization > lignin peroxidase (4)
